Carbohydrate-active enzymes of one genome, by CAZy family (locus or protein name [GenBank protein]).
Glycoside Hydrolases (GH) in 35 proteins; GlycosylTransferases (GT) in 54 proteins; Carbohydrate Esterases (CE) in 3 proteins; Carbohydrate-Binding Modules (CBM) in 11 proteins

GH1 (1): HYN48_09890 [AWA30374.1]
GH2+GH53 (1): HYN48_03960 [AWA29307.1]
GH3 (3): HYN48_12400 [AWA30814.1]; HYN48_12475 [AWA30828.1]; HYN48_11450 [AWA30653.1]
GH5 (1): HYN48_08050 [AWA30034.1]
GH5+CBM6+CBM6 (1): HYN48_06180 [AWA29700.1]
GH13 (4): HYN48_05445 [AWA29576.1]; HYN48_10610 [AWA30504.1]; HYN48_05455 [AWA31399.1]; HYN48_14765 [AWA31255.1]
GH16 (1): HYN48_12405 [AWA30815.1]
GH20 (1): HYN48_05760 (fragment) [AWA29628.1]
GH23 (1): HYN48_14870 [AWA31542.1]
GH23+CBM50+CBM50+CBM50+CBM50 (1): HYN48_04205 [AWA29352.1]
GH25 (1): HYN48_06750 [AWA29798.1]
GH30 (2): HYN48_07410 [AWA29921.1]; HYN48_06185 [AWA29701.1]
GH31 (2): HYN48_09995 [AWA30392.1]; HYN48_05450 [AWA29577.1]
GH43 (1): HYN48_12465 [AWA31513.1]
GH53 (1): HYN48_04915 [AWA29482.1]
GH65 (1): HYN48_05460 [AWA29578.1]
GH73+CBM50 (1): HYN48_00765 [AWA28736.1]
GH92 (1): HYN48_04150 [AWA31380.1]
GH97 (1): HYN48_12470 [AWA30827.1]
GH130 (2): HYN48_12975 [AWA31523.1]; HYN48_12610 [AWA30851.1]
GH144 (1): HYN48_12480 [AWA31514.1]
GH171 (1): HYN48_05965 [AWA31411.1]
GH191 (1): HYN48_11360 [AWA30637.1]
GT1 (1): HYN48_09885 [AWA30373.1]
GT2 (19): HYN48_01895 [AWA28934.1]; HYN48_14565 [AWA31220.1]; HYN48_06635 [AWA29778.1]; HYN48_06695 [AWA29789.1]; HYN48_08735 [AWA30160.1]; HYN48_09430 [AWA30287.1]; HYN48_03685 [AWA29260.1]; HYN48_06690 [AWA29788.1]; HYN48_06615 [AWA29775.1]; HYN48_08745 [AWA30162.1]; HYN48_14925 [AWA31282.1]; HYN48_02285 [AWA29009.1]; HYN48_06270 [AWA29717.1]; HYN48_07925 [AWA30010.1]; HYN48_03610 [AWA29246.1]; HYN48_06600 [AWA29772.1]; HYN48_14580 [AWA31223.1]; HYN48_08740 [AWA30161.1]; HYN48_08260 [AWA30072.1]
GT4 (15): HYN48_06930 (fragment) [AWA29832.1]; HYN48_11445 (BshA) [AWA30652.1]; HYN48_03630 [AWA31374.1]; HYN48_03640 [AWA29251.1]; HYN48_00230 [AWA28632.1]; HYN48_12605 [AWA31516.1]; HYN48_07585 [AWA29951.1]; HYN48_06675 (fragment) [AWA29785.1]; HYN48_05030 [AWA29501.1]; HYN48_00235 [AWA28633.1]; HYN48_05025 [AWA29500.1]; HYN48_06685 [AWA29787.1]; HYN48_06605 [AWA29773.1]; HYN48_06715 [AWA29793.1]; HYN48_14590 [AWA31225.1]
GT5 (2): HYN48_09220 [AWA30247.1]; HYN48_04845 (fragment) [AWA29468.1]
GT9 (2): HYN48_03575 [AWA29240.1]; HYN48_08750 [AWA30163.1]
GT11 (2): HYN48_06590 [AWA29770.1]; HYN48_06680 [AWA29786.1]
GT19 (1): HYN48_05600 [AWA29599.1]
GT28 (1): HYN48_01340 (MurG) [AWA28841.1]
GT30 (1): HYN48_01645 [AWA28892.1]
GT51 (4): HYN48_04815 [AWA29462.1]; HYN48_03330 [AWA29196.1]; HYN48_04020 [AWA29318.1]; HYN48_02610 (PbpC) [AWA29066.1]
GT119 (2): HYN48_05640 [AWA29606.1]; HYN48_01345 [AWA28842.1]
GTnc (4): HYN48_07570 [AWA29948.1]; HYN48_11755 [AWA30706.1]; HYN48_06630 [AWA29777.1]; HYN48_00300 (PseG) [AWA28646.1]
CE4 (1): HYN48_05110 [AWA29517.1]
CE11 (1): HYN48_10890 [AWA30553.1]
CE14 (1): HYN48_10285 (Bshb1) [AWA31473.1]
CBM48+GH13 (1): HYN48_09980 [AWA30389.1]
CBM50 (1): HYN48_07030 [AWA31428.1]
CBM50+CBM50 (1): HYN48_12585 [AWA30848.1]
CBM98+CBM48+GH13 (1): HYN48_05495 [AWA29585.1]
CBM102 (1): HYN48_12360 [AWA30808.1]
CBM102+CBM102 (1): HYN48_12390 [AWA30813.1]
CBM103+GH16 (1): HYN48_12395 [AWA31512.1]

Together, these records describe Flavobacterium magnum HYN0048.